Pyrimidine metabolism in Pseudonocardia sp. EC080619-01
Subsystem of KBase model GCF_001420995.1, a genome-scale metabolic model of Pseudonocardia sp. EC080619-01. It holds 41 reactions and 34 genes.
The model file names no subsystems; reactions are grouped by the subsystem or pathway that their identifiers have in BiGG, VMH, KEGG or MetaCyc, so a group may be only a fragment of its pathway.

1. ATP:CMP phosphotransferase, EC 2.7.4.14, 2.7.4.25
   ATP + CMP + H+ <-> ADP + CDP  (cytosol)
   Genes: AD017_RS00935

2. 2'-Deoxycytidine diphosphate:oxidized-thioredoxin 2'-oxidoreductase, EC 1.17.4.1
   CDP + trdrd -> H2O + dCDP + trdox  (cytosol)
   Genes: AD017_RS16040 or AD017_RS16045

3. ATP:dCDP phosphotransferase, EC 2.7.4.6
   ATP + dCDP <-> ADP + dCTP  (cytosol)
   Genes: AD017_RS20975

4. dCTP aminohydrolase, EC 3.5.4.13
   H2O + H+ + dCTP -> NH3 + dUTP  (cytosol)
   Genes: AD017_RS14015

5. ATP:dUDP phosphotransferase, EC 2.7.4.6
   ATP + dUDP <-> ADP + dUTP  (cytosol)
   Genes: AD017_RS20975

6. dUTP nucleotidohydrolase, EC 3.6.1.19, 3.6.1.23
   H2O + dUTP -> PPi + 2 H+ + dUMP  (cytosol)
   Genes: AD017_RS01395

7. 2'-Deoxyuridine 5'-monophosphate phosphohydrolase, EC 3.1.3.5
   H2O + dUMP -> Phosphate + Deoxyuridine  (cytosol)
   Genes: AD017_RS07265 or AD017_RS14865

8. deoxyuridine:orthophosphate 2-deoxy-D-ribosyltransferase, EC 2.4.2.1, 2.4.2.23, 2.4.2.3
   Phosphate + Deoxyuridine <-> Uracil + deoxyribose-1-phosphate  (cytosol)
   Genes: AD017_RS17890

9. uracil hydro-lyase (adding D-ribose 5-phosphate;pseudouridine-5'-phosphate-forming), EC 3.2.-.-, 4.2.1.70
   Uracil + ribose-5-phosphate -> H2O + Pseudouridine 5'-phosphate  (cytosol)
   Genes: (AD017_RS17385 and AD017_RS05440) or (AD017_RS23405 and AD017_RS00945 and AD017_RS02725)

10. UMP:diphosphate phospho-alpha-D-ribosyltransferase, EC 2.4.2.9
   Uracil + PRPP -> PPi + H+ + UMP  (cytosol)
   Genes: AD017_RS24615 and AD017_RS17870

11. Uridine 5'-monophosphate phosphohydrolase, EC 3.1.3.5
   H2O + UMP -> Phosphate + Uridine  (cytosol)
   Genes: AD017_RS07265

12. Uridine:phosphate alpha-D-ribosyltransferase, EC 2.4.2.2, 2.4.2.3
   Phosphate + Uridine <-> Uracil + Ribose 1-phosphate  (cytosol)
   Genes: AD017_RS11870

13. GTP:uridine 5'-phosphotransferase, EC 2.7.1.48
   GTP + Uridine <-> GDP + H+ + UMP  (cytosol)
   Genes: AD017_RS13065 and AD017_RS18870

14. ATP:uridine 5'-phosphotransferase, EC 2.7.1.48
   ATP + Uridine <-> ADP + H+ + UMP  (cytosol)
   Genes: AD017_RS13065 and AD017_RS18870

15. ITP:uridine 5'-phosphotransferase, EC 2.7.1.48
   ITP + Uridine <-> H+ + IDP + UMP  (cytosol)
   Genes: AD017_RS13065 and AD017_RS18870

16. ITP:cytidine 5'-phosphotransferase, EC 2.7.1.48
   ITP + Cytidine <-> CMP + H+ + IDP  (cytosol)
   Genes: AD017_RS00935

17. Cytidine aminohydrolase, EC 3.5.4.5
   H2O + H+ + Cytidine <-> NH3 + Uridine  (cytosol)
   Genes: AD017_RS17830

18. thymidine:phosphate deoxy-alpha-D-ribosyltransferase, EC 2.4.2.2, 2.4.2.4
   Phosphate + Thymidine <-> Thymine + deoxyribose-1-phosphate  (cytosol)
   Genes: AD017_RS17835

19. 5,10-Methylenetetrahydrofolate:dUMP C-methyltransferase, EC 2.1.1.45
   5-10-Methylenetetrahydrofolate + dUMP -> dTMP + Dihydrofolate  (cytosol)

20. Thymidylate 5'-phosphohydrolase, EC 3.1.3.35, 3.1.3.5
   H2O + dTMP -> Phosphate + Thymidine  (cytosol)
   Genes: AD017_RS07265

21. ATP:dTMP phosphotransferase, EC 2.7.4.12, 2.7.4.13, 2.7.4.9
   ATP + H+ + dTMP <-> ADP + dTDP  (cytosol)
   Genes: AD017_RS18235 and AD017_RS14360

22. ATP:dTDP phosphotransferase, EC 2.7.4.6
   ATP + dTDP <-> ADP + TTP  (cytosol)
   Genes: AD017_RS20975

23. ATP:dCMP phosphotransferase, EC 2.7.4.14, 2.7.4.25
   ATP + H+ + dCMP <-> ADP + dCDP  (cytosol)
   Genes: AD017_RS00935

24. NADPH:oxidized-thioredoxin oxidoreductase, EC 1.6.4.5, 1.8.1.9
   NADPH + H+ + trdox <-> NADP + trdrd  (cytosol)
   Genes: AD017_RS00730 and AD017_RS13455 and AD017_RS26750 and AD017_RS01790 and AD017_RS10210

25. 2'-Deoxyuridine 5'-diphosphate:oxidized-thioredoxin 2'-oxidoreductase, EC 1.17.4.1
   UDP + trdrd -> H2O + dUDP + trdox  (cytosol)
   Genes: AD017_RS16040 or AD017_RS16045

26. ATP:CDP phosphotransferase, EC 2.7.4.6
   ATP + CDP <-> ADP + CTP  (cytosol)
   Genes: AD017_RS20975

27. UTP:ammonia ligase(ADP-forming), EC 6.3.4.2
   ATP + NH3 + UTP <-> ADP + Phosphate + CTP + 2 H+  (cytosol)
   Genes: AD017_RS00990

28. CTP aminohydrolase, EC 3.5.4.13
   H2O + CTP + H+ -> NH3 + UTP  (cytosol)
   Genes: AD017_RS14015

29. UTP:L-glutamine amido-ligase (ADP-forming), EC 6.3.4.2
   H2O + ATP + L-Glutamine + UTP -> ADP + Phosphate + L-Glutamate + CTP + 2 H+  (cytosol)
   Genes: AD017_RS00990

30. UTP:cytidine 5'-phosphotransferase, EC 2.7.1.48
   UTP + Cytidine <-> UDP + CMP + H+  (cytosol)
   Genes: AD017_RS13065 and AD017_RS18870

31. ATP:UDP phosphotransferase, EC 2.7.4.6
   ATP + UDP <-> ADP + UTP  (cytosol)
   Genes: AD017_RS20975

32. 2'-Deoxycytidine 5'-monophosphate phosphohydrolase, EC 3.1.3.-, 3.1.3.5
   H2O + dCMP -> Phosphate + Deoxycytidine  (cytosol)
   Genes: AD017_RS07265

33. Deoxycytidine aminohydrolase, EC 3.5.4.14, 3.5.4.5
   H2O + H+ + Deoxycytidine -> NH3 + Deoxyuridine  (cytosol)
   Genes: AD017_RS17830

34. Orotidine-5'-phosphate:diphosphate phospho-alpha-D-ribosyl-transferase, EC 2.4.2.10
   PRPP + Orotate -> PPi + H+ + Orotidylic acid  (cytosol)
   Genes: AD017_RS14200

35. orotidine-5'-phosphate carboxy-lyase (UMP-forming), EC 4.1.1.23
   H+ + Orotidylic acid -> CO2 + UMP  (cytosol)
   Genes: AD017_RS24640

36. (S)-Dihydroorotate amidohydrolase, EC 3.5.2.3
   H2O + S-Dihydroorotate <-> H+ + N-Carbamoyl-L-aspartate  (cytosol)
   Genes: AD017_RS24625

37. Cytidine-5'-monophosphate phosphohydrolase, EC 3.1.3.5, 3.1.3.91
   H2O + CMP -> Phosphate + Cytidine  (cytosol)
   Genes: AD017_RS07265

38. GTP:cytidine 5'-phosphotransferase, EC 2.7.1.-, 2.7.1.48
   GTP + Cytidine <-> GDP + CMP + H+  (cytosol)
   Genes: AD017_RS13065 and AD017_RS18870

39. ATP:cytidine 5'-phosphotransferase, EC 2.7.1.-, 2.7.1.213, 2.7.1.48
   ATP + Cytidine <-> ADP + CMP + H+  (cytosol)
   Genes: AD017_RS13065 and AD017_RS18870

40. hydrogen-carbonate:L-glutamine amido-ligase (ADP-forming, carbamate-phosphorylating), EC 6.3.5.5
   H2O + 2 ATP + L-Glutamine + H2CO3 -> 2 ADP + Phosphate + L-Glutamate + 2 H+ + Carbamoylphosphate  (cytosol)
   Genes: AD017_RS24635

41. Carbamoyl-phosphate:L-aspartate carbamoyltransferase, EC 2.1.3.2
   L-Aspartate + Carbamoylphosphate -> Phosphate + H+ + N-Carbamoyl-L-aspartate  (cytosol)
   Genes: AD017_RS24620